L-ornithine biosynthesis II in Hypericibacter adhaerens
Subsystem of Hypericibacter-adhaerens (paromita98/RECONSTRUCTION-OF-GENOME-SCALE-METABOLIC-MODEL), a genome-scale metabolic model of Hypericibacter adhaerens. It holds 5 reactions and 3 genes.

1. L-Ornithine:2-oxo-acid aminotransferase, EC 2.6.1.13
   2-Oxoglutarate + Ornithine ⇌ L-Glutamate + L-Glutamate5-semialdehyde  (cytosol)
   Genes: NZ_CP042582_1_4076895_4078169

2. ATP:L-glutamate 5-phosphotransferase, EC 2.7.2.11
   ATP + L-Glutamate ⇌ ADP + L-Glutamyl 5-phosphate  (cytosol)
   Genes: NZ_CP042582_1_5138987_5140087

3. L-glutamate-5-semialdehyde:NADP+ 5-oxidoreductase (phosphorylating), EC 1.2.1.41
   H+ + NADPH + L-Glutamyl 5-phosphate → Phosphate + NADP + L-Glutamate5-semialdehyde  (cytosol)
   Genes: NZ_CP042582_1_5140255_5141376

4. L-ornithine:2-oxoglutarate aminotransferase, EC 2.6.1.13
   2-Oxoglutarate + Ornithine → H2O + H+ + L-Glutamate + 3,4-Dihydro-2H-Pyrrole-2-carboxylate  (cytosol)
   Genes: NZ_CP042582_1_4076895_4078169

5. (S)-4-Amino-5-oxopentanoate:NADP+ 5-oxidoreductase, EC 1.2.1.41
   NADPH + L-Glutamyl 1-phosphate → Phosphate + NADP + L-Glutamate1-semialdehyde  (cytosol)
   Genes: NZ_CP042582_1_5140255_5141376

Genes: NZ_CP042582_1_5138987_5140087, NZ_CP042582_1_4076895_4078169, NZ_CP042582_1_5140255_5141376